Lipid IV(A) biosynthesis in Ewingella americana

Class: Glycolipid biosynthesis. Proteins placed by automatic annotation (unreviewed entries).

Sub-pathway: lipid IV(A) from (3R)-3-hydroxytetradecanoyl-[acyl-carrier-protein] and UDP-N-acetyl-alpha-D-glucosamine
Step 1 of 6: acyl-[acyl-carrier-protein]--UDP-N-acetylglucosamine O-acyltransferase (EC 2.3.1.129). Genes: lpxA (EAH77_13815, A0A502GH96)
  a (3R)-hydroxyacyl-[ACP] + UDP-N-acetyl-alpha-D-glucosamine = a UDP-3-O-[(3R)-3-hydroxyacyl]-N-acetyl-alpha-D-glucosamine + holo-[ACP] [RHEA:67812]
Step 2 of 6: UDP-3-O-acyl-N-acetylglucosamine deacetylase (EC 3.5.1.108). Genes: lpxC (EAH77_11705, A0A502GM82)
  a UDP-3-O-[(3R)-3-hydroxyacyl]-N-acetyl-alpha-D-glucosamine + H2O = a UDP-3-O-[(3R)-3-hydroxyacyl]-alpha-D-glucosamine + acetate [RHEA:67816]
Step 3 of 6: UDP-3-O-(3-hydroxymyristoyl)glucosamine N-acyltransferase (EC 2.3.1.191). Genes: lpxD (EAH77_13825, A0A502GGF7)
  a UDP-3-O-[(3R)-3-hydroxyacyl]-alpha-D-glucosamine + a (3R)-hydroxyacyl-[ACP] = a UDP-2-N,3-O-bis[(3R)-3-hydroxyacyl]-alpha-D-glucosamine + holo-[ACP] + H(+) [RHEA:53836]
  UDP-3-O-[(3R)-3-hydroxytetradecanoyl]-alpha-D-glucosamine + (3R)-hydroxytetradecanoyl-[ACP] = UDP-2-N,3-O-bis[(3R)-3-hydroxytetradecanoyl]-alpha-D-glucosamine + holo-[ACP] + H(+) [RHEA:17817]
Step 4 of 6: UDP-2,3-diacylglucosamine diphosphatase (EC 3.6.1.54). Genes: lpxH (EAH77_04630, A0A502GS68)
  UDP-2-N,3-O-bis[(3R)-3-hydroxytetradecanoyl]-alpha-D-glucosamine + H2O = 2-N,3-O-bis[(3R)-3-hydroxytetradecanoyl]-alpha-D-glucosaminyl 1-phosphate + UMP + 2 H(+) [RHEA:25213]
Step 5 of 6: lipid-A-disaccharide synthase (EC 2.4.1.182). Genes: lpxB (EAH77_13810, A0A502GF05)
  a lipid X + a UDP-2-N,3-O-bis[(3R)-3-hydroxyacyl]-alpha-D-glucosamine = a lipid A disaccharide + UDP + H(+) [RHEA:67828]
  2-N,3-O-bis[(3R)-3-hydroxytetradecanoyl]-alpha-D-glucosaminyl 1-phosphate + UDP-2-N,3-O-bis[(3R)-3-hydroxytetradecanoyl]-alpha-D-glucosamine = lipid A disaccharide (E. coli) + UDP + H(+) [RHEA:22668]
Step 6 of 6: tetraacyldisaccharide 4'-kinase (EC 2.7.1.130). Genes: lpxK (EAH77_02375, A0A502GVW1)
  a lipid A disaccharide + ATP = a lipid IVA + ADP + H(+) [RHEA:67840]
